EMBL GEMs Roseivirga spongicola UST030701 084: 4 hydroxyphenylacetate catabolism
Organism: Roseivirga spongicola UST030701 084
5 reactions and 4 genes.
The model file names no subsystems; reactions are grouped by the subsystem or pathway that their identifiers have in BiGG, VMH, KEGG or MetaCyc, so a group may be only a fragment of its pathway.

reaction | equation | compartment | EC | gene rule | PMID
4 hydroxyphenylacetate 3 monooxygenase nadh | H+ + NADH + O2 + 4-Hydroxyphenylacetate => H2O + NAD+ + 3-4-Dihydroxyphenylacetate | cytosol | 1.14.14.9 | WP_068222703.1 | -
3 4 dihydroxyphenylacetate 2 3 dioxygenase | O2 + 3-4-Dihydroxyphenylacetate => H+ + 2-Hydroxy-5-carboxymethylmuconate-Semialdehyde | cytosol | 1.13.11.15 | - | -
4 carboxy 2 hydroxymuconate 6 semialdehyde dehydrogenase | H2O + NAD+ + 2-Hydroxy-5-carboxymethylmuconate-Semialdehyde => 2 H+ + NADH + 5-Carboxymethyl-2-hydroxymuconate | cytosol | 1.2.1.60 | WP_068215672.1 | -
5 carboxymethyl 2 hydroxymuconate delta isomerase | 5-Carboxymethyl-2-hydroxymuconate => 5-Carboxy-2-oxohept-3-enedioate | cytosol | 5.3.3.10 | WP_068219053.1 | -
5 carboxy 2 oxohept 3 enedioate decarboxylation | H+ + 5-Carboxy-2-oxohept-3-enedioate => CO2 + 2-Hydroxyhepta-2-4-dienedioate | cytosol | - | WP_068224332.1 | -

Genes: WP_068215672.1, WP_068219053.1, WP_068222703.1, WP_068224332.1